One subsystem of KBase model GCF_000195975.1, a genome-scale metabolic model of Parasynechococcus marenigrum WH 8102: 3 reactions and 3 genes.
The model file names no subsystems; reactions are grouped by the subsystem or pathway that their identifiers have in BiGG, VMH, KEGG or MetaCyc, so a group may be only a fragment of its pathway.

- Fumarate + 2-Demethylmenaquinol 8 <-> Succinate + 2-Demethylmenaquinone 8 in the cytosol. fumarate reductase (EC 1.3.99.1), encoded by TX72_RS02885 or (TX72_RS02880 and TX72_RS02885).
- Fumarate + Menaquinol 8 <-> Succinate + Menaquinone 8 in the cytosol. fumarate reductase (EC 1.3.99.1), encoded by TX72_RS02885 or (TX72_RS02880 and TX72_RS02885).
- L-Malate + Menaquinone 8 -> Oxaloacetate + Menaquinol 8 in the cytosol. Malate dehydrogenase (menaquinone 8 as acceptor) (EC 1.1.99.16), encoded by TX72_RS08500.

Genes: TX72_RS02885, TX72_RS02880, TX72_RS08500

Subsystem: Citric Acid Cycle